Maturation

Organism: Lathyrus sativus
Source: Plant Reactome R-LST-9675782

Inferred computationally, by protein orthology, from the curated rice pathway; names of forms and residue numbers follow that pathway's proteins.

Part of: Synthesis of DNA

Steps (the source gives no order):

1. Removal of remaining Flap
Inputs: Processive complex:Okazaki fragment:Remaining flap
Outputs: Processive complex:nicked DNA from adjacent Okazaki fragments
Takes place in: nucleoplasm
Enzyme or catalyst: gene-LATHSAT_LOCUS25148, 5'-flap endonuclease activity
Where:
  Processive complex:Okazaki fragment:Remaining flap = complex of Okazaki fragment, Remaining Flap, origin of replication, PCNA homotrimer, DNA polymerase delta tetramer
  PCNA homotrimer = complex of 3 gene-LATHSAT_LOCUS19040
  DNA polymerase delta tetramer = complex of gene-LATHSAT_LOCUS20948, gene-LATHSAT_LOCUS12115, Homologues of POLD3, gene-LATHSAT_LOCUS30161
  Homologues of POLD3 = any of gene-LATHSAT_LOCUS3768, gene-LATHSAT_LOCUS4466
  Processive complex:nicked DNA from adjacent Okazaki fragments = complex of origin of replication, PCNA homotrimer, DNA polymerase delta tetramer, Okazaki fragment minus Flap

2. Joining of adjacent Okazaki fragments
Inputs: Okazaki fragment
Outputs: ligated okazaki fragment
Takes place in: nucleoplasm
Enzyme or catalyst: Homologues of LIG1, DNA ligase activity (EC 6.5.1)
Where:
  Homologues of LIG1 = any of gene-LATHSAT_LOCUS28355, gene-LATHSAT_LOCUS28459

Participating genes (9): gene-LATHSAT_LOCUS12115, gene-LATHSAT_LOCUS19040, gene-LATHSAT_LOCUS20948, gene-LATHSAT_LOCUS25148, gene-LATHSAT_LOCUS28355, gene-LATHSAT_LOCUS28459, gene-LATHSAT_LOCUS30161, gene-LATHSAT_LOCUS3768, gene-LATHSAT_LOCUS4466